PIAS1
Organism: Homo sapiens

Predicted complexes listed under this subunit:
1. PIAS1, TRIM35 [hu.MAP3]
2. PIAS1, C9, SBSN [hu.MAP3]
3. PIAS1, OTUD5, TRIM35 [hu.MAP3]